One subsystem of EMBL GEMs Demequina lutea NBRC 106155, a genome-scale metabolic model of Demequina lutea NBRC 106155: 3 reactions and 2 genes.
The model file names no subsystems; reactions are grouped by the subsystem or pathway that their identifiers have in BiGG, VMH, KEGG or MetaCyc, so a group may be only a fragment of its pathway.

1. Ribitol transport in via proton symporter
   H+ [extracellular space] + Ribitol [extracellular space] → H+ [cytosol] + Ribitol [cytosol]

2. Ribitol dehydrogenase, EC 1.1.1.56
   NAD+ + Ribitol ⇌ H+ + NADH + D-Ribulose  (cytosol)
   Genes: WP_062075945.1

3. RBK Dr, EC 2.7.1.16, 2.7.1.47
   ATP + D-Ribulose → ADP + H+ + D-Ribulose 5-phosphate  (cytosol)
   Genes: WP_083971250.1

Subsystem: Pentose and glucuronate interconversions